Threonine Biosynthesis (SMP0398338)

Organism: Porphyromonas uenonis 60-3
Category: Metabolite Pathway / Metabolic
Propagated by homology from SMP0000837

Summary:
The biosynthesis of threonine starts with oxalacetic acid interacting with an L-glutamic acid through an aspartate aminotransferase resulting in a oxoglutaric acid and an L-aspartic acid. The latter compound is then phosphorylated by an ATP driven Aspartate kinase resulting in an a release of an ADP and an L-aspartyl-4-phosphate. L-aspartyl-4-phosphate then interacts with a hydrogen ion through an NADPH driven aspartate semialdehyde dehydrogenase resulting in the release of a phosphate, an NADP and a L-aspartate-semialdehyde. The latter compound interacts with a hydrogen ion through a NADPH driven aspartate kinase / homoserine dehydrogenase resulting in the release of an NADP and a L-homoserine. L-homoserine is phosphorylated through an ATP driven homoserine kinase resulting in the release of an ADP, a hydrogen ion and a O-phosphohomoserine. O-phosphohomoserine then interacts with a water molecule and threonine synthase resulting in the release of a phosphate and an L-threonine.

Compounds and other labels in the diagram:
a [protein]-(L-serine/L-threonine) ; a [protein]-(L-serine/L-threonine) phosphate; Acetyl-CoA; Aminomalonic acid; Calcium; Glycine; L-2-Amino-3-oxobutanoic acid; L-Aspartate-semialdehyde; L-Aspartic acid; L-Aspartyl-4-phosphate; L-Glutamic acid; L-Homoserine; L-Threonine; NADH; NAD  H+; NADP; NADPH; O-Phosphohomoserine; Oxalacetic acid; Oxoglutaric acid; Probable peptidoglycan glycosyltransferase FtsW; Protein; Pyridoxal 5'-phosphate; Uridine; Zinc (II) ion

Reactions among these elements:
1. L-Aspartate-semialdehyde + Phosphate + NADP <= L-Aspartyl-4-phosphate + NADPH + Hydrogen Ion; enzyme: Aspartate-semialdehyde dehydrogenase